MapMan bin: Protein biosynthesis > organelle machinery > mitochondrial ribosome > mitochondrial ribosome-associated proteins
Species: Eragrostis curvula
Database: MapMan bin assignment (PLAZA 5.0)
Identifier: 17.7.1.3
Parent bin: Protein biosynthesis > organelle machinery > mitochondrial ribosome
Child terms with annotated genes: Protein biosynthesis > organelle machinery > mitochondrial ribosome > mitochondrial ribosome-associated proteins > regulatory protein (PNM1) (2); Protein biosynthesis > organelle machinery > mitochondrial ribosome > mitochondrial ribosome-associated proteins > ribosome biogenesis GTPase (SIN2) (1)

Protein biosynthesis > organelle machinery > mitochondrial ribosome > mitochondrial ribosome-associated proteins > regulatory protein (PNM1) (2):
EJB05_11402 EJB05_54499

Protein biosynthesis > organelle machinery > mitochondrial ribosome > mitochondrial ribosome-associated proteins > ribosome biogenesis GTPase (SIN2) (1):
EJB05_28089
